Propanoate metabolism - Allocoprobacillus halotolerans
KEGG pathway ahq00640
Organism: Allocoprobacillus halotolerans (Prokaryotes > Bacteria > other Bacillota > Allocoprobacillus)
The steps and any description are KEGG's general ones. This genome's genes are matched to them by orthology.
Class: Metabolism > Carbohydrate metabolism

Reactions:
2-Oxobutanoate <=> Propanoyl-CoA. 2-Oxobutanoate + CoA <=> Propanoyl-CoA + Formate (R06987, EC 2.3.1.54). Catalysed by formate C-acetyltransferase: pflB (NMU03_03140).
Propanoate <=> Propanoyl phosphate. ATP + Propanoate <=> ADP + Propanoyl phosphate (R01353, EC 2.7.2.1). Catalysed by acetate kinase: NMU03_16730.
Acetyl-CoA => Malonyl-CoA. ATP + Acetyl-CoA + HCO3- <=> ADP + Orthophosphate + Malonyl-CoA (R00742, EC 6.4.1.2). Catalysed by acetyl-CoA carboxylase, biotin carboxylase subunit: accC (NMU03_11540); acetyl-CoA carboxylase carboxyl transferase subunit alpha: NMU03_11550; acetyl-CoA carboxylase carboxyl transferase subunit beta: accD (NMU03_11545); acetyl-CoA carboxylase biotin carboxyl carrier protein: NMU03_11535.
2-Hydroxybutanoic acid <=> 2-Oxobutanoate. 2-Hydroxybutanoic acid + NAD+ <=> 2-Oxobutanoate + NADH + H+ (R01000, EC 1.1.1.27). Catalysed by L-lactate dehydrogenase: NMU03_00470.
Propane-1,2-diol <=> (S)-Lactaldehyde. Propane-1,2-diol + NAD+ <=> (S)-Lactaldehyde + NADH + H+ (R02257, EC 1.1.1.77). Catalysed by lactaldehyde reductase: fucO (NMU03_12520).
